EMBL GEMs Clostridium hydrogeniformans DSM 21757: Nitrogen metabolism
Organism: Clostridium hydrogeniformans DSM 21757
7 reactions and 6 genes.
The model file names no subsystems; reactions are grouped by the subsystem or pathway that their identifiers have in BiGG, VMH, KEGG or MetaCyc, so a group may be only a fragment of its pathway.

- Agmatine + H2O => H+ + Ammonium + N-Carbamoylputrescine in the cytosol. Agmatine deaminase (EC 3.5.3.12), encoded by WP_027632758.1.
- 2 H+ + 2 H2O + N-Carbamoylputrescine => Bicarbonate + Ammonium + Putrescine in the cytosol. N-carbamoylputrescine amidohydrolase, no gene assigned.
- Allantoin + H2O => Allantoate + H+ in the cytosol. Allantoinase (EC 3.5.2.5), encoded by WP_027632394.1.
- 2 H+ + 2 Nitric oxide + 2 Rubredoxin reduced => H2O + Nitrous oxide + 2 Rubredoxin oxidized in the cytosol. Nitric oxide reductase (rubredoxin), encoded by (WP_027632028.1 and WP_027634421.1) or (WP_027632028.1 and WP_084315574.1).
- H+ + Nitrous oxide + Nicotinamide adenine dinucleotide - reduced => H2O + Nicotinamide adenine dinucleotide + Nitrogen in the cytosol. Nitrous oxide reductase (nadh) (EC 1.7.99.6), encoded by WP_027631930.1.
- 3 Menaquinol 8 [cytosol] + 2 H+ [periplasm] + Nitrite [periplasm] => 3 Menaquinone 8 [cytosol] + 2 H2O [periplasm] + Ammonium [periplasm]. Nitrite Reductase (Menaquinole-8, periplasm), no gene assigned.
- 2 H+ + H2O + (-)-Ureidoglycolate => CO2 + Glyoxylate + 2 Ammonium in the cytosol. Ureidoglycolate hydrolase (EC 3.5.3.19), no gene assigned.

Genes: WP_027632758.1, WP_027632394.1, WP_027631930.1, WP_027632028.1, WP_027634421.1, WP_084315574.1